NAD(+) biosynthesis in Granulicatella balaenopterae

Class: Cofactor biosynthesis. Proteins placed by automatic annotation (unreviewed entries).

Sub-pathway: nicotinate D-ribonucleotide from nicotinate
Step 1 of 1: nicotinate phosphoribosyltransferase (EC 6.3.4.21). Genes: SAMN05421767_1419 (A0A1H9NMI7)
  5-phospho-alpha-D-ribose 1-diphosphate + nicotinate + ATP + H2O = nicotinate beta-D-ribonucleotide + ADP + phosphate + diphosphate [RHEA:36163]

Sub-pathway: deamido-NAD(+) from nicotinate D-ribonucleotide
Step 1 of 1: nicotinate-nucleotide adenylyltransferase (EC 2.7.7.18). Genes: nadD (SAMN05421767_10554, A0A1H9IDQ8)
  nicotinate beta-D-ribonucleotide + ATP + H(+) = deamido-NAD(+) + diphosphate [RHEA:22860]

Sub-pathway: NAD(+) from deamido-NAD(+) (ammonia route)
Step 1 of 1: NAD(+) synthase (EC 6.3.1.5). Genes: nadE (SAMN05421767_1418, A0A1H9NKV9)
  deamido-NAD(+) + NH4(+) + ATP = AMP + diphosphate + NAD(+) + H(+) [RHEA:21188]
